Drug metabolism - other enzymes in unclassified Catabacter (metagenomic species pangenome msp_0348)
Subsystem of Gut microbiome atlas model msp_0348, a genome-scale metabolic model of unclassified Catabacter (metagenomic species pangenome msp_0348). It holds 10 reactions.
The model file names no subsystems; reactions are grouped by the subsystem or pathway that their identifiers have in BiGG, VMH, KEGG or MetaCyc, so a group may be only a fragment of its pathway.

1. 5'-deoxy-5-fluorocytidine aminohydrolase (rxn11749), EC 3.5.4.5
   NH3 + Doxifluridine → H2O + H+ + 5'-Deoxy-5-fluorocytidine  (cytosol)

2. 5-fluorouridine:phosphate alpha-D-ribosyltransferase (rxn11757), EC 2.4.2.3
   Ribose 1-phosphate + 5-FU ⇌ Phosphate + H+ + 5-Fluorouridine  (cytosol)

3. ATP:5-fluorouridine 5'-phosphotransferase (rxn11760), EC 2.7.1.48
   ATP + 5-Fluorouridine ⇌ ADP + 5-Fluorouridine monophosphate  (cytosol)

4. 5-fluorouridine monophosphate:diphosphate (rxn11759), EC 2.4.2.10
   PRPP + 5-FU → PPi + 5-Fluorouridine monophosphate  (cytosol)

5. 6-thioinosine 5'-monophosphate:diphosphate (rxn11765), EC 2.4.2.8
   PRPP + Mercaptopurine ⇌ PPi + 6-Thioinosine 5'-monophosphate  (cytosol)

6. 6-thioinosine 5'-monophosphate:NAD+ oxidoreductase (rxn11768), EC 1.1.1.205
   H2O + NAD + 6-Thioinosine 5'-monophosphate ⇌ NADH + H+ + 6-Thioxanthine 5'-monophosphate  (cytosol)

7. 6-methylthiopurine 5'-monophosphate ribonucleotide:diphosphate (rxn11766), EC 2.4.2.8
   PRPP + 6-Methylmercaptopurine → PPi + 6-Methylthioinosine-5'-monophosphate  (cytosol)

8. 6-thioguanosine monophosphate:diphosphate (rxn11773), EC 2.4.2.8
   PRPP + Thioguanine ⇌ PPi + 6-Thioguanosine monophosphate  (cytosol)

9. 6-thioxanthine 5'-monophosphate:L-glutamine amido-ligase (rxn11772), EC 6.3.5.2
   PPi + AMP + L-Glutamate + H+ + 6-Thioguanosine monophosphate → H2O + ATP + L-Glutamine + 6-Thioxanthine 5'-monophosphate  (cytosol)

10. SN38 glucuronide glucuronosohydrolase (rxn11788), EC 3.2.1.31
   H2O + SN-38G → Glucuronate + SN-38  (cytosol)